Regulon: Jcr4S00197.90 targets
Species: Jatropha curcas
Database: PlantRegMap
Method: promoter scan with the factor's binding motif, no further support

Genes with the motif in their promoter (926):
Jcr4S00005.260, Jcr4S00007.300, Jcr4S00008.20, Jcr4S00008.260, Jcr4S00009.100, Jcr4S00010.20, Jcr4S00016.70, Jcr4S00022.310, Jcr4S00024.160, Jcr4S00024.90, Jcr4S00027.60, Jcr4S00028.40, Jcr4S00032.20, Jcr4S00033.60, Jcr4S00034.110, Jcr4S00036.290, Jcr4S00049.210, Jcr4S00050.50, Jcr4S00052.100, Jcr4S00055.120, Jcr4S00059.140, Jcr4S00080.80, Jcr4S00083.40, Jcr4S00086.40, Jcr4S00090.130,
Jcr4S00094.140, Jcr4S00098.290, Jcr4S00117.160, Jcr4S00117.50, Jcr4S00118.20, Jcr4S00120.60, Jcr4S00126.120, Jcr4S00126.130, Jcr4S00132.20, Jcr4S00132.30, Jcr4S00139.160, Jcr4S00149.50, Jcr4S00153.70, Jcr4S00156.10, Jcr4S00167.150, Jcr4S00179.70, Jcr4S00200.90, Jcr4S00208.160, Jcr4S00208.260, Jcr4S00213.130, Jcr4S00217.10, Jcr4S00233.100, Jcr4S00255.20, Jcr4S00255.30, Jcr4S00259.70,
Jcr4S00273.160, Jcr4S00297.80, Jcr4S00302.40, Jcr4S00335.10, Jcr4S00335.100, Jcr4S00339.20, Jcr4S00340.60, Jcr4S00345.10, Jcr4S00351.10, Jcr4S00352.140, Jcr4S00380.10, Jcr4S00385.140, Jcr4S00385.30, Jcr4S00398.110, Jcr4S00398.50, Jcr4S00404.70, Jcr4S00409.160, Jcr4S00412.60, Jcr4S00447.10, Jcr4S00466.120, Jcr4S00470.50, Jcr4S00480.40, Jcr4S00524.100, Jcr4S00542.100, Jcr4S00546.30,
Jcr4S00551.20, Jcr4S00555.40, Jcr4S00556.30, Jcr4S00558.10, Jcr4S00558.50, Jcr4S00558.80, Jcr4S00560.90, Jcr4S00576.20, Jcr4S00587.100, Jcr4S00587.160, Jcr4S00587.80, Jcr4S00600.110, Jcr4S00603.10, Jcr4S00611.10, Jcr4S00613.20, Jcr4S00628.120, Jcr4S00629.110, Jcr4S00639.10, Jcr4S00649.60, Jcr4S00653.50, Jcr4S00681.30, Jcr4S00686.60, Jcr4S00686.80, Jcr4S00687.30, Jcr4S00751.10,
Jcr4S00758.60, Jcr4S00769.50, Jcr4S00769.90, Jcr4S00770.90, Jcr4S00773.40, Jcr4S00793.10, Jcr4S00808.20, Jcr4S00823.10, Jcr4S00823.60, Jcr4S00826.10, Jcr4S00836.10, Jcr4S00846.80, Jcr4S00848.20, Jcr4S00854.20, Jcr4S00854.30, Jcr4S00855.90, Jcr4S00856.20, Jcr4S00860.30, Jcr4S00865.10, Jcr4S00865.20, Jcr4S00883.10, Jcr4S00898.10, Jcr4S00898.20, Jcr4S00904.50, Jcr4S00909.30,
Jcr4S00914.30, Jcr4S00917.40, Jcr4S00921.70, Jcr4S00953.30, Jcr4S00969.50, Jcr4S00988.20, Jcr4S00993.30, Jcr4S00993.60, Jcr4S01004.10, Jcr4S01004.20, Jcr4S01015.110, Jcr4S01015.80, Jcr4S01015.90, Jcr4S01017.50, Jcr4S01023.10, Jcr4S01026.90, Jcr4S01032.30, Jcr4S01032.40, Jcr4S01053.30, Jcr4S01070.20, Jcr4S01095.40, Jcr4S01101.30, Jcr4S01130.30, Jcr4S01151.40, Jcr4S01184.70,
Jcr4S01213.10, Jcr4S01223.20, Jcr4S01236.10, Jcr4S01251.90, Jcr4S01269.30, Jcr4S01274.90, Jcr4S01275.40, Jcr4S01279.110, Jcr4S01286.20, Jcr4S01315.40, Jcr4S01323.50, Jcr4S01328.30, Jcr4S01342.20, Jcr4S01347.10, Jcr4S01352.20, Jcr4S01352.90, Jcr4S01366.20, Jcr4S01380.10, Jcr4S01394.40, Jcr4S01420.60, Jcr4S01432.20, Jcr4S01475.40, Jcr4S01511.10, Jcr4S01517.10, Jcr4S01530.30,
Jcr4S01538.10, Jcr4S01544.10, Jcr4S01607.10, Jcr4S01613.60, Jcr4S01613.80, Jcr4S01619.30, Jcr4S01634.20, Jcr4S01637.60, Jcr4S01640.20, Jcr4S01658.30, Jcr4S01661.50, Jcr4S01689.10, Jcr4S01690.10, Jcr4S01715.20, Jcr4S01715.30, Jcr4S01715.40, Jcr4S01725.10, Jcr4S01725.30, Jcr4S01761.20, Jcr4S01780.50, Jcr4S01803.60, Jcr4S01813.30, Jcr4S01823.40, Jcr4S01828.10, Jcr4S01829.10,
Jcr4S01829.30, Jcr4S01848.10, Jcr4S01853.40, Jcr4S01858.60, Jcr4S01874.10, Jcr4S01878.50, Jcr4S01894.60, Jcr4S01962.100, Jcr4S02021.40, Jcr4S02043.10, Jcr4S02093.40, Jcr4S02107.10, Jcr4S02110.60, Jcr4S02110.70, Jcr4S02111.10, Jcr4S02112.80, Jcr4S02126.30, Jcr4S02129.10, Jcr4S02139.30, Jcr4S02140.20, Jcr4S02149.30, Jcr4S02153.30, Jcr4S02156.40, Jcr4S02190.70, Jcr4S02196.70,
Jcr4S02234.80, Jcr4S02238.20, Jcr4S02262.20, Jcr4S02314.20, Jcr4S02314.40, Jcr4S02316.10, Jcr4S02332.30, Jcr4S02340.50, Jcr4S02356.30, Jcr4S02372.30, Jcr4S02386.20, Jcr4S02386.30, Jcr4S02395.40, Jcr4S02413.10, Jcr4S02414.50, Jcr4S02426.60, Jcr4S02467.40, Jcr4S02513.50, Jcr4S02521.10, Jcr4S02533.10, Jcr4S02533.20, Jcr4S02540.60, Jcr4S02545.20, Jcr4S02548.40, Jcr4S02556.10,
Jcr4S02569.30, Jcr4S02569.40, Jcr4S02573.30, Jcr4S02581.10, Jcr4S02597.30, Jcr4S02597.40, Jcr4S02598.30, Jcr4S02611.30, Jcr4S02616.30, Jcr4S02634.10, Jcr4S02684.30, Jcr4S02741.70, Jcr4S02747.10, Jcr4S02758.10, Jcr4S02769.70, Jcr4S02775.10, Jcr4S02799.10, Jcr4S02800.20, Jcr4S02818.20, Jcr4S02827.10, Jcr4S02847.10, Jcr4S02865.20, Jcr4S02885.20, Jcr4S02896.20, Jcr4S02943.30,
Jcr4S02947.30, Jcr4S02954.10, Jcr4S02989.20, Jcr4S02999.40, Jcr4S03001.20, Jcr4S03007.10, Jcr4S03008.10, Jcr4S03023.20, Jcr4S03076.10, Jcr4S03107.30, Jcr4S03135.40, Jcr4S03165.10, Jcr4S03168.20, Jcr4S03172.20, Jcr4S03189.30, Jcr4S03202.10, Jcr4S03291.20, Jcr4S03294.40, Jcr4S03295.30, Jcr4S03314.10, Jcr4S03324.10, Jcr4S03327.10, Jcr4S03340.10, Jcr4S03356.10, Jcr4S03368.20,
Jcr4S03384.40, Jcr4S03402.30, Jcr4S03406.30, Jcr4S03419.20, Jcr4S03420.30, Jcr4S03475.20, Jcr4S03478.30, Jcr4S03484.10, Jcr4S03488.20, Jcr4S03521.10, Jcr4S03576.40, Jcr4S03592.10, Jcr4S03598.10, Jcr4S03603.20, Jcr4S03619.10, Jcr4S03686.10, Jcr4S03698.30, Jcr4S03711.20, Jcr4S03748.90, Jcr4S03762.80, Jcr4S03765.10, Jcr4S03765.30, Jcr4S03782.30, Jcr4S03806.20, Jcr4S03809.10,
Jcr4S03841.30, Jcr4S03846.10, Jcr4S03863.10, Jcr4S03864.60, Jcr4S03876.20, Jcr4S03879.10, Jcr4S03952.10, Jcr4S03954.10, Jcr4S03973.40, Jcr4S03999.30, Jcr4S04023.20, Jcr4S04023.30, Jcr4S04053.20, Jcr4S04101.30, Jcr4S04107.20, Jcr4S04128.10, Jcr4S04128.20, Jcr4S04149.30, Jcr4S04205.30, Jcr4S04220.10, Jcr4S04229.30, Jcr4S04249.10, Jcr4S04290.30, Jcr4S04320.10, Jcr4S04336.20,
Jcr4S04354.60, Jcr4S04408.30, Jcr4S04423.10, Jcr4S04424.30, Jcr4S04527.10, Jcr4S04534.20, Jcr4S04545.30, Jcr4S04577.10, Jcr4S04623.10, Jcr4S04671.20, Jcr4S04701.10, Jcr4S04719.10, Jcr4S04735.40, Jcr4S04737.10, Jcr4S04746.40, Jcr4S04746.50, Jcr4S04749.40, Jcr4S04804.40, Jcr4S04854.10, Jcr4S04857.10, Jcr4S04869.20, Jcr4S04885.20, Jcr4S04893.10, Jcr4S04920.10, Jcr4S05045.10,
Jcr4S05082.10, Jcr4S05082.30, Jcr4S05146.20, Jcr4S05185.10, Jcr4S05192.10, Jcr4S05196.20, Jcr4S05214.10, Jcr4S05226.20, Jcr4S05238.50, Jcr4S05275.20, Jcr4S05317.20, Jcr4S05364.20, Jcr4S05386.10, Jcr4S05415.10, Jcr4S05415.60, Jcr4S05431.10, Jcr4S05433.40, Jcr4S05434.30, Jcr4S05455.10, Jcr4S05468.20, Jcr4S05471.50, Jcr4S05487.10, Jcr4S05496.30, Jcr4S05509.20, Jcr4S05510.30,
Jcr4S05516.20, Jcr4S05524.10, Jcr4S05549.10, Jcr4S05567.40, Jcr4S05579.40, Jcr4S05579.50, Jcr4S05625.10, Jcr4S05632.20, Jcr4S05643.40, Jcr4S05693.20, Jcr4S05704.10, Jcr4S05729.20, Jcr4S05757.10, Jcr4S05763.20, Jcr4S05784.20, Jcr4S05786.30, Jcr4S05789.40, Jcr4S05966.10, Jcr4S05969.30, Jcr4S05983.10, Jcr4S06002.10, Jcr4S06021.50, Jcr4S06028.20, Jcr4S06054.30, Jcr4S06062.20,
Jcr4S06127.20, Jcr4S06131.10, Jcr4S06156.20, Jcr4S06185.40, Jcr4S06218.10, Jcr4S06229.10, Jcr4S06243.20, Jcr4S06260.10, Jcr4S06283.20, Jcr4S06285.20, Jcr4S06321.40, Jcr4S06346.30, Jcr4S06349.20, Jcr4S06366.10, Jcr4S06383.10, Jcr4S06398.10, Jcr4S06421.10, Jcr4S06455.40, Jcr4S06579.30, Jcr4S06631.20, Jcr4S06638.20, Jcr4S06657.30, Jcr4S06674.10, Jcr4S06709.10, Jcr4S06737.10,
Jcr4S06782.10, Jcr4S06784.20, Jcr4S06790.70, Jcr4S06821.30, Jcr4S06823.10, Jcr4S06824.40, Jcr4S06852.20, Jcr4S06854.30, Jcr4S06863.30, Jcr4S06997.10, Jcr4S06997.20, Jcr4S07024.10, Jcr4S07025.10, Jcr4S07038.30, Jcr4S07063.30, Jcr4S07063.40, Jcr4S07093.30, Jcr4S07096.10, Jcr4S07097.30, Jcr4S07124.30, Jcr4S07164.10, Jcr4S07170.30, Jcr4S07181.20, Jcr4S07218.10, Jcr4S07233.20,
Jcr4S07253.40, Jcr4S07256.10, Jcr4S07271.10, Jcr4S07271.20, Jcr4S07276.20, Jcr4S07307.10, Jcr4S07316.10, Jcr4S07331.50, Jcr4S07401.10, Jcr4S07441.50, Jcr4S07451.10, Jcr4S07453.10, Jcr4S07504.10, Jcr4S07620.10, Jcr4S07630.20, Jcr4S07650.20, Jcr4S07650.30, Jcr4S07703.20, Jcr4S07706.10, Jcr4S07715.20, Jcr4S07810.20, Jcr4S07814.10, Jcr4S07834.10, Jcr4S07907.10, Jcr4S07939.20,
Jcr4S07945.20, Jcr4S07955.40, Jcr4S08048.20, Jcr4S08050.20, Jcr4S08083.20, Jcr4S08093.10, Jcr4S08096.10, Jcr4S08099.10, Jcr4S08100.10, Jcr4S08103.10, Jcr4S08158.20, Jcr4S08158.30, Jcr4S08168.20, Jcr4S08177.10, Jcr4S08246.30, Jcr4S08266.60, Jcr4S08307.10, Jcr4S08307.20, Jcr4S08347.10, Jcr4S08434.20, Jcr4S08504.10, Jcr4S08509.20, Jcr4S08536.50, Jcr4S08547.20, Jcr4S08563.10,
Jcr4S08573.20, Jcr4S08668.10, Jcr4S08670.20, Jcr4S08752.20, Jcr4S08772.40, Jcr4S08802.20, Jcr4S08807.20, Jcr4S08863.20, Jcr4S08918.10, Jcr4S08961.10, Jcr4S08961.20, Jcr4S08982.20, Jcr4S08989.10, Jcr4S09098.10, Jcr4S09138.30, Jcr4S09157.20, Jcr4S09162.40, Jcr4S09168.20, Jcr4S09179.10, Jcr4S09181.10, Jcr4S09359.10, Jcr4S09371.20, Jcr4S09371.30, Jcr4S09391.10, Jcr4S09402.10,
Jcr4S09423.20, Jcr4S09442.40, Jcr4S09442.50, Jcr4S09446.10, Jcr4S09453.10, Jcr4S09473.20, Jcr4S09533.10, Jcr4S09549.10, Jcr4S09554.30, Jcr4S09570.20, Jcr4S09602.20, Jcr4S09678.60, Jcr4S09713.10, Jcr4S09713.20, Jcr4S09715.30, Jcr4S09774.10, Jcr4S09775.30, Jcr4S09855.60, Jcr4S09901.10, Jcr4S09992.30, Jcr4S10051.30, Jcr4S10051.40, Jcr4S10113.10, Jcr4S10118.10, Jcr4S10229.20,
Jcr4S10259.20, Jcr4S10259.30, Jcr4S10305.10, Jcr4S10385.10, Jcr4S10412.30, Jcr4S10422.10, Jcr4S10467.10, Jcr4S10537.10, Jcr4S10568.10, Jcr4S10577.10, Jcr4S10653.10, Jcr4S10673.20, Jcr4S10683.20, Jcr4S10707.10, Jcr4S10709.10, Jcr4S10715.20, Jcr4S10728.10, Jcr4S10744.10, Jcr4S10779.10, Jcr4S10812.20, Jcr4S10838.20, Jcr4S11088.10, Jcr4S11091.30, Jcr4S11091.40, Jcr4S11127.10,
Jcr4S11127.20, Jcr4S11146.10, Jcr4S11162.10, Jcr4S11164.10, Jcr4S11172.10, Jcr4S11181.20, Jcr4S11221.10, Jcr4S11250.20, Jcr4S11263.10, Jcr4S11314.40, Jcr4S11344.10, Jcr4S11363.10, Jcr4S11364.10, Jcr4S11402.40, Jcr4S11432.10, Jcr4S11438.30, Jcr4S11453.10, Jcr4S11455.20, Jcr4S11457.10, Jcr4S11466.10, Jcr4S11472.20, Jcr4S11495.20, Jcr4S11505.10, Jcr4S11584.10, Jcr4S11632.10,
Jcr4S11757.10, Jcr4S11768.10, Jcr4S11847.20, Jcr4S11862.20, Jcr4S11867.10, Jcr4S11878.20, Jcr4S11930.20, Jcr4S11982.30, Jcr4S11984.10, Jcr4S12015.10, Jcr4S12092.20, Jcr4S12125.30, Jcr4S12301.30, Jcr4S12313.20, Jcr4S12414.10, Jcr4S12533.20, Jcr4S12549.20, Jcr4S12583.10, Jcr4S12587.10, Jcr4S12588.10, Jcr4S12635.10, Jcr4S12738.20, Jcr4S12748.20, Jcr4S12748.30, Jcr4S12859.40,
Jcr4S13027.10, Jcr4S13051.10, Jcr4S13051.20, Jcr4S13113.30, Jcr4S13113.40, Jcr4S13172.40, Jcr4S13172.50, Jcr4S13283.10, Jcr4S13292.20, Jcr4S13297.20, Jcr4S13337.20, Jcr4S13422.10, Jcr4S13584.10, Jcr4S13627.10, Jcr4S13641.10, Jcr4S13681.20, Jcr4S13693.10, Jcr4S13755.10, Jcr4S13825.20, Jcr4S13825.30, Jcr4S13859.20, Jcr4S13877.10, Jcr4S13891.20, Jcr4S14041.20, Jcr4S14221.10,
Jcr4S14390.10, Jcr4S14399.10, Jcr4S14461.30, Jcr4S14579.10, Jcr4S14582.10, Jcr4S14629.10, Jcr4S14669.10, Jcr4S14682.10, Jcr4S14741.10, Jcr4S14831.20, Jcr4S14856.20, Jcr4S14885.10, Jcr4S14891.10, Jcr4S14970.10, Jcr4S14993.10, Jcr4S15011.10, Jcr4S15015.10, Jcr4S15091.40, Jcr4S15110.10, Jcr4S15111.10, Jcr4S15156.20, Jcr4S15186.10, Jcr4S15195.10, Jcr4S15224.20, Jcr4S15266.10,
Jcr4S15372.10, Jcr4S15414.10, Jcr4S15458.10, Jcr4S15516.10, Jcr4S15774.10, Jcr4S15994.10, Jcr4S16047.20, Jcr4S16072.20, Jcr4S16126.10, Jcr4S16199.10, Jcr4S16236.10, Jcr4S16291.10, Jcr4S16328.10, Jcr4S16383.10, Jcr4S16556.10, Jcr4S16567.20, Jcr4S16580.10, Jcr4S16581.10, Jcr4S16614.10, Jcr4S16645.10, Jcr4S16696.10, Jcr4S16705.10, Jcr4S16731.10, Jcr4S16731.20, Jcr4S16816.20,
Jcr4S16817.30, Jcr4S16826.10, Jcr4S16884.20, Jcr4S16888.10, Jcr4S16908.10, Jcr4S16988.20, Jcr4S16996.10, Jcr4S17024.10, Jcr4S17222.10, Jcr4S17499.20, Jcr4S17541.10, Jcr4S17623.10, Jcr4S17666.10, Jcr4S17691.10, Jcr4S17719.20, Jcr4S17772.10, Jcr4S17863.10, Jcr4S17946.10, Jcr4S18097.10, Jcr4S18189.10, Jcr4S18379.10, Jcr4S18379.20, Jcr4S18467.10, Jcr4S18635.10, Jcr4S18649.10,
Jcr4S18690.10, Jcr4S18696.10, Jcr4S18698.10, Jcr4S18754.20, Jcr4S18780.10, Jcr4S18807.10, Jcr4S19003.10, Jcr4S19172.10, Jcr4S19206.10, Jcr4S19421.10, Jcr4S19477.10, Jcr4S19615.10, Jcr4S19683.10, Jcr4S19699.20, Jcr4S19732.10, Jcr4S19793.10, Jcr4S19803.30, Jcr4S20002.10, Jcr4S20036.40, Jcr4S20069.20, Jcr4S20106.10, Jcr4S20160.20, Jcr4S20198.10, Jcr4S20271.10, Jcr4S20288.30,
Jcr4S20294.10, Jcr4S20339.30, Jcr4S20356.20, Jcr4S20386.20, Jcr4S20478.10, Jcr4S20488.20, Jcr4S20506.10, Jcr4S20523.10, Jcr4S20609.10, Jcr4S20652.10, Jcr4S20677.10, Jcr4S20793.20, Jcr4S20810.10, Jcr4S20876.10, Jcr4S20933.10, Jcr4S20963.10, Jcr4S20976.10, Jcr4S20978.10, Jcr4S21012.10, Jcr4S21045.10, Jcr4S21137.10, Jcr4S21272.30, Jcr4S21323.10, Jcr4S21417.10, Jcr4S21480.10,
Jcr4S21480.20, Jcr4S21509.10, Jcr4S21658.10, Jcr4S21982.10, Jcr4S22227.10, Jcr4S22642.10, Jcr4S22740.10, Jcr4S22749.10, Jcr4S22814.20, Jcr4S23174.10, Jcr4S23827.10, Jcr4S23959.10, Jcr4S24131.10, Jcr4S24158.10, Jcr4S24603.20, Jcr4S24772.10, Jcr4S24879.10, Jcr4S24993.30, Jcr4S25024.20, Jcr4S25372.10, Jcr4S25572.10, Jcr4S25608.20, Jcr4S25687.10, Jcr4S25745.10, Jcr4S25776.10,
Jcr4S25878.20, Jcr4S25888.10, Jcr4S25939.20, Jcr4S26025.10, Jcr4S26043.10, Jcr4S26066.20, Jcr4S26149.40, Jcr4S26162.10, Jcr4S26171.10, Jcr4S26184.20, Jcr4S26215.10, Jcr4S26216.20, Jcr4S26365.10, Jcr4S26431.20, Jcr4S26544.10, Jcr4S26555.10, Jcr4S26573.20, Jcr4S26600.20, Jcr4S26600.30, Jcr4S26610.10, Jcr4S26677.10, Jcr4S26680.10, Jcr4S26867.10, Jcr4S26914.10, Jcr4S27018.20,
Jcr4S27019.10, Jcr4S27110.10, Jcr4S27129.10, Jcr4S27179.30, Jcr4S27288.10, Jcr4S27407.10, Jcr4S27456.10, Jcr4S27586.10, Jcr4S27592.20, Jcr4S27606.10, Jcr4S27611.10, Jcr4S27783.10, Jcr4S27783.20, Jcr4S27863.10, Jcr4S27977.10, Jcr4S27985.10, Jcr4S28032.10, Jcr4S28183.30, Jcr4S28238.20, Jcr4S28254.10, Jcr4S28262.20, Jcr4S28358.10, Jcr4S28432.10, Jcr4S28458.10, Jcr4S28458.20,
Jcr4S28579.10, Jcr4U28770.10, Jcr4U28894.20, Jcr4U28941.50, Jcr4U28959.20, Jcr4U29028.30, Jcr4U29214.10, Jcr4U29214.20, Jcr4U29358.10, Jcr4U29362.10, Jcr4U29364.10, Jcr4U29686.10, Jcr4U29722.20, Jcr4U29926.20, Jcr4U30000.10, Jcr4U30038.20, Jcr4U30066.10, Jcr4U30318.10, Jcr4U30318.30, Jcr4U30659.10, Jcr4U30712.10, Jcr4U30909.10, Jcr4U30959.10, Jcr4U31035.10, Jcr4U31147.10,
Jcr4U31209.10, Jcr4U31311.10, Jcr4U31331.10, Jcr4U31488.20, Jcr4U31690.10, Jcr4U31885.10, Jcr4U32151.10, Jcr4U32235.30, Jcr4U32241.10, Jcr4U32297.10, Jcr4U32330.10, Jcr4U32975.10, Jcr4U33023.10, Jcr4U33034.10, Jcr4U33142.10, Jcr4U34689.10, Jcr4U35513.10, Jcr4U36391.10, Jcr4U37728.10, Jcr4U37750.10, Jcr4U37796.10, Jcr4U37814.10, Jcr4U38103.10, Jcr4U38334.10, Jcr4U39016.10,
Jcr4U39146.10
